KEGG_NICOTINAMIDE_MONONUCLEOTIDE_ADENYLYLTRANSFERASE
Populus trichocarpa, PlantGSEA

nicotinamide mononucleotide adenylyltransferase

Genes (3):
Potri.005G032300, Potri.013G021900, Potri.T047200
